# Traes_2DL_EEF2E71FA targets (part 1 of 2)

Organism: Triticum aestivum
Source: PlantRegMap

Genes with the motif in their promoter (1339):
Traes_2DL_94F3DAAE6, Traes_1BS_652FB4531, Traes_7DS_A143DCF75, EPlTAEG00000003150, Traes_5BL_48A35287E, Traes_5AL_AE2664452, Traes_2BS_A453E0886, Traes_1BL_6419FCF64, Traes_3AL_7F0DD95F8, Traes_4AL_50F8115BB, Traes_7DL_F046C306B, TRAES3BF113100020CFD_g, Traes_2BL_09A0F0D2D, Traes_2DL_0CAF14B02, EPlTAEG00000000412, Traes_2AL_4EBF9389E, Traes_7AL_DE742B153, TRAES3BF060400160CFD_g, Traes_6BS_C731E68C0, Traes_4DL_8B0CB76BC, Traes_5BL_1D785AE21, TRAES3BF065000010CFD_g, EPlTAEG00000009670, TRAES3BF034700040CFD_g, Traes_5BL_BC1FE01E8,
Traes_5BL_6C7607D7A, Traes_1DS_31BF24319, Traes_1AL_047E5779D, Traes_7BL_77C8E7026, TRAES3BF055300020CFD_g, Traes_2AL_EA3C8144B, Traes_5DS_64C30A803, Traes_5AL_3B04DCD8A, Traes_1BL_2E28AF78A, Traes_5AL_8BBDE9DEC, Traes_6AL_114B7F479, Traes_2BL_AFB41ECD8, Traes_7AS_F0A544E3E, Traes_2DL_221A74A1D, EPlTAEG00000005337, Traes_2DL_5B051BFD9, Traes_6AL_0B5BEF3C6, Traes_1BS_80AF770971, Traes_7BS_5D60BF43A, Traes_2AL_F7BC8590F, Traes_2AS_C69231934, Traes_5BL_A3792B231, Traes_2BS_0F79481AE, Traes_2BS_E5A481317, Traes_4BL_B18890F5D,
Traes_1BS_417F1AF37, TRAES3BF050300010CFD_g, Traes_5BL_FE2CADC31, TRAES3BF171700040CFD_g, Traes_4AS_69EDB1AF7, Traes_5BS_A0C14702C, Traes_1BS_B1B8D51BE, Traes_7DL_F991E9846, Traes_1AL_23DCDDCF1, Traes_3B_6FBC4039B, Traes_4DL_2C517E8D4, EPlTAEG00000005088, Traes_5BL_DAC392BAB, TRAES3BF043500020CFD_g, Traes_5BS_78EC147D8, Traes_5BL_D94E58EB5, Traes_6AL_C41FC1A58, Traes_6AS_39170D700, TRAES3BF044200140CFD_g, Traes_6DL_5C7756C31, Traes_2AL_31155793E, Traes_4DL_1A406A566, Traes_5AL_9FA113D1E, Traes_7BS_0DAB2FCC9, Traes_2AL_E4CB42F5F,
Traes_6AL_F7B9B052B, Traes_7AS_D093B0DF1, Traes_3B_8CFC7422F1, Traes_5DL_EE5C46106, EPlTAEG00000001681, EPlTAEG00000001324, Traes_7DS_DBA74AA10, TRAES3BF100100060CFD_g, EPlTAEG00000004595, Traes_5DL_04CD1FDBC, Traes_3AL_763988812, TRAES3BF069100020CFD_g, Traes_2DS_07DEF8AEF, Traes_2DL_790D41168, Traes_7DL_429AF48FB, Traes_6DL_4D6EBF4B5, Traes_7DS_9C23CBC65, Traes_4AS_EA88238D8, Traes_7BL_5AB16298E1, Traes_1DS_2BA3DF717, Traes_3DL_34C510F3D, EPlTAEG00000010033, Traes_1DL_CAE79B246, Traes_5BL_77C8E7026, Traes_3AS_39170D700,
TRAES3BF053500170CFD_g, Traes_5BL_2F28515DE, Traes_1AS_F98F74FCD, Traes_5AS_E1F692526, Traes_6DL_365F9D5C8, Traes_4AS_4D52B3F9D, Traes_4BS_829218458, Traes_2AL_4C5C19AD8, TRAES3BF102700060CFD_g, Traes_4AL_A2DEB65EB, TRAES3BF074000020CFD_g, Traes_3DS_04185602B, Traes_6AL_93C8E5907, Traes_2BL_08B2723A8, TRAES3BF041600050CFD_g, Traes_7AL_85123FD23, Traes_2DS_D31AEAD3E, Traes_7AL_6312C917B, TRAES3BF052400010CFD_g, Traes_7DS_CEE0836BF, Traes_7AL_8F5339EAC, TRAES3BF110600040CFD_g, EPlTAEG00000007038, Traes_3AL_C97D62D50, TRAES3BF081400010CFD_g,
Traes_5BL_4C6D90DDC, Traes_2BL_237A18521, Traes_4BS_B37F20F32, EPlTAEG00000000751, Traes_5BL_3B6316F36, Traes_2AL_0EC4A0B2C, Traes_2BL_7911433A3, TRAES3BF093600110CFD_g, Traes_4DS_B6D778B5C, Traes_6BS_CC6E9FE39, Traes_1DS_1D69583A1, Traes_1DL_293FC1196, Traes_5BL_E387CFB8A, TRAES3BF059300020CFD_g, Traes_3AL_BE11882DF, Traes_1DL_1853081BE, Traes_3DL_65C546528, Traes_4BS_6F5D015E1, TRAES3BF116200050CFD_g, Traes_2DL_EE2EDAB78, Traes_7AL_B0D69806F, EPlTAEG00000007958, Traes_5BL_7575A8789, Traes_6DL_C9D547BF6, EPlTAEG00000009606,
Traes_4DS_7A20FF42F, Traes_2BL_8E3548827, Traes_3AL_FCAB1100B, Traes_5BL_C88750AC4, TRAES3BF024200040CFD_g, Traes_7AS_1D7F57FB9, Traes_2BL_207132C6C, TRAES3BF108400030CFD_g, Traes_5AL_FDB0653DE, Traes_3DL_BEA7AEA81, Traes_2DL_3ACB7FA97, Traes_1BL_6F6239DF9, Traes_5AL_887144AB5, Traes_1BS_9248013A7, Traes_3DS_58BDC2A89, Traes_2BL_754076A48, EPlTAEG00000009643, Traes_4DL_3A69E8BBA, Traes_2AL_77C8E7026, EPlTAEG00000008033, Traes_1DS_81911E97F1, Traes_3AL_41CA247B6, EPlTAEG00000005070, Traes_5BS_8212BF173, Traes_3DS_650268757,
EPlTAEG00000003595, Traes_7DL_67FC5F6F5, TRAES3BF074200060CFD_g, Traes_7DL_2502F6994, Traes_7BS_6D3E442021, Traes_2BS_8A03E0AB3, Traes_2DL_A21A49511, Traes_5DL_37643CD71, Traes_5AL_4A2E14FF8, Traes_2DS_1626F8F14, Traes_4DS_B905327D2, Traes_5DS_1363EA8DA, Traes_2DL_60E6F924A, Traes_3B_7F4348FC3, Traes_6DL_51EA3F14F, TRAES3BF074000010CFD_g, Traes_6DS_25E8DB88B, Traes_4DS_45BF2833B, Traes_4AL_C30406196, TRAES3BF072500070CFD_g, TRAES3BF120700020CFD_g, Traes_5AS_B12070CBD, TRAES3BF054900050CFD_g, EPlTAEG00000000219, Traes_1DL_1AD3E9708,
Traes_1DS_34596D06E, Traes_3DL_267D29D44, Traes_5AL_4C72C5BCB, EPlTAEG00000001710, Traes_2DS_48D29820D, Traes_5BL_B3B7CCF0D, Traes_1AL_B45E02BBA, EPlTAEG00000008612, Traes_7AS_095CC335E, Traes_5AL_E644A6A0B, Traes_7BL_6E9F300D7, Traes_4DL_F63F53885, Traes_6DS_B7D1AFB40, Traes_6DL_F1E889CE5, Traes_5BL_E93713C14, Traes_6BL_4952F59EC, EPlTAEG00000004229, Traes_4DS_339CBEA25, Traes_1AL_3564C0828, Traes_2DL_6C4DE0174, Traes_3B_47C2F5C25, Traes_2AL_58E568063, Traes_5BL_E0312DD8E, Traes_2AL_8F6A456B3, EPlTAEG00000002702,
TRAES3BF169600010CFD_g, Traes_7AS_C7FCFF2B7, Traes_1AL_8B853DDCD, Traes_5DS_567F56310, Traes_4BL_6E95D642C, Traes_5AL_2D155BBEF, Traes_2BL_424BDA37F, Traes_1DS_61F99C497, Traes_5BL_B3C05BE6C, EPlTAEG00000001735, Traes_2BS_61278E8A5, Traes_5AL_DCEF8DEFD, Traes_5AS_70D76311A, TRAES3BF065000030CFD_g, Traes_2AL_0EFC246E7, Traes_3AS_109366C4A, Traes_3DL_E2C3A375E, EPlTAEG00000004269, Traes_5BL_7C9176292, Traes_1BL_99C748D51, Traes_2AL_93C8E59071, Traes_6AL_C6DAD0242, Traes_4AL_1E66EF4F7, Traes_4AS_39170D700, Traes_3AS_68FEC0F20,
Traes_1BS_7101D8D63, Traes_2DS_7290B1488, Traes_4DL_6B49671EE, Traes_6BS_67DF198CC, TRAES3BF026500010CFD_g, Traes_2AS_FFE06573D, Traes_5AS_5104E81D9, EPlTAEG00000005722, Traes_4BS_BE761A604, Traes_2DL_C56BC9707, Traes_5BL_1CCC2E0A4, Traes_3DL_FA4E3130A, Traes_6AL_FD7CB5B631, Traes_4BL_C95DEC4F9, Traes_7BL_CFD592414, Traes_3AS_E696A41F8, Traes_1DS_B4604B77A, Traes_6BL_BA8469A15, Traes_2DS_F48F4CA0F, Traes_3DL_09A7FF7E3, Traes_4DS_C945D27BF, EPlTAEG00000003030, Traes_1BL_D90F27EE3, Traes_6BL_7EBA15B04, Traes_1AS_0A17777BA,
Traes_5AS_33D153457, Traes_7AS_BB6A2C031, TRAES3BF113400210CFD_g, Traes_6BL_8ECA4665C, Traes_2DS_F438957FE, Traes_6DS_862E79DF4, Traes_5DS_1D1435D04, Traes_3AL_AA2B2E395, Traes_6DL_3FCDE4CA1, Traes_4BS_4F642AF82, EPlTAEG00000008961, Traes_7BL_E3D5BA2AB, Traes_5AL_ACB202E80, Traes_3AS_EF2EDA54E, Traes_4AL_257914351, Traes_4AL_EC06F4A00, Traes_6BL_3DB030A94, Traes_3DS_0B9362648, Traes_2DL_06741A74F, Traes_2AS_8615CCEF0, Traes_7BL_89A24C544, Traes_2AL_2C3C87B49, TRAES3BF037300030CFD_TG, Traes_2AS_78F269789, Traes_3DL_076F66586,
Traes_5DL_FCB8BFE07, Traes_7AL_B2D32A4AC, Traes_4BL_188A551F7, TRAES3BF067800220CFD_g, Traes_2DS_2FAFF7235, Traes_1DL_96374948E, Traes_6AL_5C48AC7D7, Traes_5DL_93C8E5907, Traes_1AL_D54995DEA, EPlTAEG00000007251, TRAES3BF028500070CFD_g, Traes_6AS_0A4ECA583, Traes_2DS_889AD168A, EPlTAEG00000008745, Traes_5BL_1E751EF1F, Traes_5DS_6E95737EE, Traes_7DS_9AB0F8012, EPlTAEG00000006246, Traes_5BS_56C3CD7DA, Traes_6BS_77C8E7026, EPlTAEG00000004124, Traes_2AL_79AD48080, Traes_5AL_57AC18504, TRAES3BF043100030CFD_g, Traes_7BL_A9C3283EC,
Traes_7AL_33337F310, Traes_4DL_6787E0674, Traes_5AL_85ADD8461, Traes_1BL_2DC5F0295, Traes_7DL_6511AD958, Traes_2AS_1F35CBAEE, EPlTAEG00000007396, Traes_2AL_0CDCD0776, Traes_6AL_7D53B4542, Traes_4DL_993F59582, Traes_2AS_755EE8FA3, Traes_5DL_D71C78ED5, Traes_1AL_3B838C090, Traes_2BL_34C8D58E2, TRAES3BF007300130CFD_g, Traes_3AS_8C75D0FDA, Traes_7AS_4AB766903, Traes_4DL_A56CAE1AB, Traes_5DL_CE48C5E39, Traes_2DL_2CD927FDA, Traes_6DS_33149A110, Traes_1BS_20DB6A3F2, Traes_2AS_6BC67DD45, Traes_5BL_279E544A7, TRAES3BF042100120CFD_g,
Traes_2DL_5A26C445B, Traes_5AL_716D8F1E0, Traes_5BS_52A97D09A, Traes_4DL_348E3117B, EPlTAEG00000001709, Traes_1AL_021B94DEB, Traes_1DL_986875DD3, Traes_4DL_A80B33149, Traes_1BL_751E80A9A, Traes_7AS_79202B36B, Traes_1BS_2A33D289F, Traes_2DL_17E38EAB8, Traes_4AL_E7C2898B9, Traes_4AL_B0395ACE3, Traes_6BL_634758C90, Traes_2DL_5A2381464, Traes_6AS_9C5DA684C, Traes_5AS_39170D700, Traes_6AS_9AB1491DE, EPlTAEG00000005999, EPlTAEG00000002141, TRAES3BF112000020CFD_g, Traes_2AS_B967C500F, Traes_5BL_6BB66EBFB, TRAES3BF091300120CFD_g,
Traes_6BS_478D6230A, Traes_2DL_C5CDDF7AA, Traes_5AL_4E293EC57, TRAES3BF053000010CFD_g, Traes_1AL_B14164599, Traes_4BL_B8FFB0854, Traes_7AS_BD4F67471, EPlTAEG00000009148, Traes_4DL_39170D700, Traes_2DL_82737388E, Traes_6BS_3A477A535, Traes_2DS_637EBDDC6, Traes_2AL_37CC80915, Traes_3DL_2BA236A11, EPlTAEG00000000779, Traes_7DS_581C93D9F, Traes_2BL_AE82A9F1C, Traes_3B_51B846DCE, Traes_5BS_9FFFDDFAA, Traes_7BL_4409117A81, Traes_6DS_90DF8DF85, Traes_4BL_9A9FDF698, Traes_1BS_02B899130, Traes_5AS_77C8E7026, Traes_6BL_1CAB99285,
Traes_7DL_53FE7ED2B, Traes_2BS_271E1CF6E, Traes_4DL_C4CB3D5AF, Traes_2AL_C8A429FEF, Traes_7BL_4409117A8, TRAES3BF064000010CFD_g, Traes_4AS_77C8E7026, Traes_7AL_D45376F32, EPlTAEG00000001895, Traes_2AL_2A7E4838A, Traes_4DS_687F71DC5, Traes_3AS_F23A6A83C, Traes_3DS_F20CF3336, Traes_5DL_4BA2CC560, Traes_5AS_A370E69CB, Traes_7AL_39170D700, Traes_2DL_8E1ACF36A1, Traes_7DL_F67B7AB7E, Traes_2BL_31639392B, Traes_6DL_77B01B237, EPlTAEG00000004808, Traes_5BL_2D53A6625, Traes_4DS_15C892546, Traes_5AL_F4422EFB2, Traes_5DL_E19EB636D,
Traes_6AS_DD0E6D371, Traes_6BL_AE9295107, TRAES3BF101100070CFD_g, Traes_1BL_E69212CE6, Traes_4AL_1EE539BEC, Traes_1BS_1ABA06771, Traes_6AL_11C0DF509, Traes_2DL_C6A37F731, Traes_6AL_0361DD7E9, Traes_6AL_2AEB1031F, Traes_1AL_0D46979E7, EPlTAEG00000000508, Traes_2DL_6362CF52E, Traes_2DS_A71BAD6B6, Traes_7DS_73B35E079, TRAES3BF016500010CFD_g, Traes_7DS_DFF4A032D, Traes_4DL_75F01F0D8, Traes_1BL_DA4EE7BDD, Traes_3DL_39170D700, Traes_3DL_49FD1D04E, Traes_2BS_A5272B1A1, Traes_4AS_312566E51, Traes_2DL_94B48B5ED, Traes_3B_8CFC7422F,
Traes_2DL_D88CB3357, EPlTAEG00000008679, Traes_2AL_C7E806D1A, Traes_2BS_A1C04C6EE, Traes_4AL_47DDDE0C1, Traes_7AL_6B8ED8BAE, Traes_4BL_B29BCA1601, Traes_2DS_3BF61FA30, EPlTAEG00000007073, Traes_7DL_E24C7DCFA, Traes_7DL_FB1EEEE4F, Traes_7AS_C7892A2C8, TRAES3BF028200070CFD_g, Traes_4BS_DB1F844C4, Traes_4AL_77C8E7026, Traes_5BL_090F69E0C, Traes_1DL_0F9BA242A, Traes_2BL_EC0FF1ACA, Traes_5BS_2D6C53E86, EPlTAEG00000009251, Traes_4DS_5D0766DF5, Traes_2BS_5B4DC015B, Traes_5AS_32C705A83, Traes_7DS_3B59C7ACB, Traes_2DL_314DB12001,
Traes_1BL_5F5FD0364, Traes_1DL_947C421B3, Traes_2BL_77C8E7026, EPlTAEG00000004654, Traes_2AL_A3A25F40E, Traes_7BL_11E10C066, TRAES3BF013300050CFD_g, TRAES3BF274200050CFD_g, Traes_7BL_0B7990752, Traes_2BS_B8F275683, Traes_3AL_1C6913A32, Traes_5DS_A9D0B56C0, Traes_6BL_77C8E7026, Traes_1DS_C6BE97C0E, TRAES3BF171700160CFD_g, Traes_4DL_A43826645, Traes_4AL_4C3B1561B, Traes_5AL_FEDEFAFCE, Traes_4DS_BF39ED107, Traes_6BL_E143F767D, Traes_4AS_48979CBE1, Traes_4AL_53360CB14, Traes_7BS_A7BFD0993, TRAES3BF101400040CFD_g, Traes_3AL_82A0526F4,
Traes_6DL_D40256437, Traes_6BL_435A95A74, Traes_7AS_5FDECD820, Traes_3B_827590E28, Traes_7BS_77C8E7026, Traes_4BS_B0275259F, Traes_5BL_F7E42DB3E, Traes_1AS_C4ED9BEE6, Traes_4BS_39170D700, Traes_1AL_14DD8273F, Traes_2DL_030C04724, EPlTAEG00000000317, Traes_2BS_A61094919, Traes_5AL_6FF34F1C3, Traes_7AS_39170D700, Traes_1DS_F71D7794D, Traes_1BS_8BD3F7097, EPlTAEG00000008855, Traes_1BS_14EE461B0, Traes_5BL_41F9FAA36, Traes_7DL_3425728D1, Traes_2BS_80CC51D52, TRAES3BF088600060CFD_g, EPlTAEG00000005323, Traes_1AS_3520306E6,
Traes_1DS_4FC8BB7AD, EPlTAEG00000007468, Traes_2AL_CFC3CF76F, Traes_7BS_A7358355C, Traes_4AL_C6DEABC36, Traes_1AL_F88463367, Traes_6DS_EBC152F16, Traes_7DS_93F9ED9BE, Traes_5DL_2889F1F0C, TRAES3BF014700110CFD_g, Traes_2DL_6E28434C21, Traes_7AS_001AE9A93, Traes_6DL_FC95036E1, Traes_4BS_CCA83F92D, Traes_1AL_5D3EECC71, Traes_5AL_D26D0CC77, Traes_7BL_408E23082, EPlTAEG00000001522, Traes_3AL_C49AB49DA, Traes_5BL_A9AF21786, Traes_7DL_39170D700, Traes_7BL_1830291A2, Traes_4BL_3A376EDFD, Traes_7BL_B725CC15A, Traes_5DL_02D649D6E,
Traes_7BL_DD1078ECB, Traes_3DS_CF3651B86, Traes_2BS_6CC786685, Traes_1AL_0B4220D21, Traes_2AS_77C8E7026, Traes_7DL_EEF210AD7, Traes_5DL_0A7630D1E, Traes_6BS_7388DE5F9, Traes_5DL_A0AEC0694, Traes_3DS_53669AB8D, Traes_2DL_A8733CD16, Traes_1DL_1E210CBDF, EPlTAEG00000001979, Traes_7AL_040989DEB, TRAES3BF089300150CFD_g, EPlTAEG00000004713, Traes_2DS_A32E0CCF5, Traes_4BS_C50CA2B4C, Traes_1DS_81911E97F, TRAES3BF010800030CFD_g, EPlTAEG00000006623, Traes_5BL_6CEB4802B, EPlTAEG00000000654, Traes_2AL_A7FF82555, Traes_2AL_5820BAF68,
Traes_4AL_6C1EB25DF, Traes_1DS_40BDC62E9, Traes_4BL_D0A3211DA, Traes_1BL_F1066854B, Traes_7BS_E45B4B702, Traes_5AL_FFA581598, Traes_5AS_51689D8AF, Traes_2BL_320D54634, Traes_7AS_8E7DD5137, Traes_6DS_6297F20CE, Traes_2BL_CAEDBB2FA, Traes_3AS_67C8451AC, Traes_7DL_3F75D5279, Traes_5BL_557B102C4, Traes_4AS_FD9FAE3D8, Traes_6AS_D0F19C2BA, Traes_4DL_59A014C7D, EPlTAEG00000004516, Traes_4AS_DAF07B951, Traes_4AL_E4B9F2105, Traes_5BL_72FA8AB31, Traes_3AL_D207C9374, Traes_6DL_F014674D8, Traes_6BL_7863DA66A, Traes_4DL_441EC23DF,
Traes_1AL_868534FAE, Traes_7BL_F5B6736D0, Traes_3AL_CE71DB4E6, EPlTAEG00000007340, Traes_4AL_594DD94AB, Traes_4BL_8539D8961, Traes_4DS_080C3A615, TRAES3BF054400050CFD_g, TRAES3BF074300050CFD_g, TRAES3BF002000010CFD_g, Traes_7DL_E6BF37A29, EPlTAEG00000004038, Traes_1AS_FA450ADA7, Traes_5BS_BEAE8B4FF, Traes_4DS_F7FBE9A09, Traes_2DS_D601E9487, Traes_6BS_FDDC181D1, Traes_6BS_F9576FD3D, TRAES3BF086900030CFD_g, Traes_6DS_FABB8D540, Traes_6AL_4CCBB8843, TRAES3BF101700010CFD_g, Traes_6AS_30641198E1, Traes_2BS_2272AAEE2, Traes_2AL_1F06B7AB4,
Traes_1AL_04C9CFE29, Traes_2DS_8713E6BAB, EPlTAEG00000002581, EPlTAEG00000007068, Traes_2BS_62DD26D63, TRAES3BF168400240CFD_g, Traes_2BL_47B639A51, Traes_4AL_AB3C62E5A, Traes_5BL_BD269CC23, EPlTAEG00000001487, Traes_7DS_25ED48B17, Traes_7BS_1CBF2C876, Traes_6BS_AA1E9D2FB, Traes_6DL_4464B08F6, Traes_1DL_42AD4D3C4, Traes_6BL_8EC8592AF, Traes_1DS_89FDB944A, Traes_1DL_F1BBE7150, Traes_7AL_0C2D468F8, Traes_2BL_445635C65, Traes_2AL_F3CC1DBD3, Traes_5DL_67EF60096, Traes_7DL_7BD1C7F3B, Traes_7BL_6EF469A1F, Traes_5BL_3672E06B3,
TRAES3BF042100100CFD_g, Traes_5AL_288D3A2F4, Traes_1AL_A93357032, Traes_5BL_5082542FB, Traes_4BS_9953453B0, Traes_2DL_336D3176C, Traes_4BS_C374C01C2, Traes_7AS_C645A238F, Traes_5BL_F3018E8CA, Traes_6DS_B72174801, Traes_7BL_40F8119BC, Traes_2DL_88C6B9C11, TRAES3BF050800200CFD_g, Traes_5AL_7837BC391, Traes_4AS_02695A06F, Traes_5AL_D05BE87FD, Traes_1BL_5AD7A51E2, Traes_6DL_5DFEB89F6, Traes_6BS_8DA635027, Traes_1DS_77C8E7026, Traes_2BS_88E423F22, TRAES3BF108300020CFD_g, Traes_1DS_F34758166, Traes_1DS_2C82C3024, EPlTAEG00000004264
